Organism: Bacillus infantis NRRL B-14911. Proteins placed by automatic annotation (unreviewed entries).

Sub-pathway: menaquinol from 1,4-dihydroxy-2-naphthoate
Step 1 of 2: 1,4-dihydroxy-2-naphthoate polyprenyltransferase (EC 2.5.1.74). Genes: menA (N288_20425, U5LH75)
  an all-trans-polyprenyl diphosphate + 1,4-dihydroxy-2-naphthoate + H(+) = a 2-demethylmenaquinol + CO2 + diphosphate [RHEA:26478]
Step 2 of 2: demethylmenaquinone methyltransferase (EC 2.1.1.163). Genes: menG (N288_17045, U5LF43)
  a 2-demethylmenaquinol + S-adenosyl-L-methionine = a menaquinol + S-adenosyl-L-homocysteine + H(+) [RHEA:42640]

Not placed at a step:
Member: o-succinylbenzoate synthase (EC 4.2.1.113). Genes: menC (N288_20395, U5LH01)
  (1R,6R)-6-hydroxy-2-succinyl-cyclohexa-2,4-diene-1-carboxylate = 2-succinylbenzoate + H2O [RHEA:10196]
Member: o-succinylbenzoate--CoA ligase (EC 6.2.1.26). Genes: menE (N288_20400, U5LH69)
  2-succinylbenzoate + ATP + CoA = 2-succinylbenzoyl-CoA + AMP + diphosphate [RHEA:17009]
Member: isochorismate synthase (EC 5.4.4.2). Genes: menF (N288_20420, U5LH05)
  chorismate = isochorismate [RHEA:18985]
Member: 2-succinyl-5-enolpyruvyl-6-hydroxy-3-cyclohexene-1-carboxylic-acid synthase (EC 2.2.1.9). Genes: menD (N288_20415, U5LES1)
  isochorismate + 2-oxoglutarate + H(+) = 5-enolpyruvoyl-6-hydroxy-2-succinyl-cyclohex-3-ene-1-carboxylate + CO2 [RHEA:25593]
Member: 2-succinyl-6-hydroxy-2,4-cyclohexadiene-1-carboxylate synthase (EC 4.2.99.20). Genes: menH (N288_20410, U5LDM6)
  5-enolpyruvoyl-6-hydroxy-2-succinyl-cyclohex-3-ene-1-carboxylate = (1R,6R)-6-hydroxy-2-succinyl-cyclohexa-2,4-diene-1-carboxylate + pyruvate [RHEA:25597]
Member: 1,4-dihydroxy-2-naphthoyl-CoA synthase (EC 4.1.3.36). Genes: menB (N288_20405, U5LEW3)
  2-succinylbenzoyl-CoA + H(+) = 1,4-dihydroxy-2-naphthoyl-CoA + H2O [RHEA:26562]

Pathway: menaquinone biosynthesis (quinol/quinone metabolism) in Bacillus infantis NRRL B-14911.
